MapMan bin: Lipid metabolism > fatty acid biosynthesis > fatty acid desaturation
Species: Amborella trichopoda
Database: MapMan bin assignment (PLAZA 5.0)
Identifier: 5.1.7
Parent bin: Lipid metabolism > fatty acid biosynthesis
Child terms with annotated genes: Lipid metabolism > fatty acid biosynthesis > fatty acid desaturation > electron supply (5); Lipid metabolism > fatty acid biosynthesis > fatty acid desaturation > delta-9 stearoyl-ACP desaturase (6); Lipid metabolism > fatty acid biosynthesis > fatty acid desaturation > delta-12/delta-15 fatty acid desaturase (FAD2/3/6-8) (4); Lipid metabolism > fatty acid biosynthesis > fatty acid desaturation > trans-delta-3-hexadecenoic acid phosphatidylglycerol desaturase (FAD4) (1)

Lipid metabolism > fatty acid biosynthesis > fatty acid desaturation > electron supply (5):
ATR0068G079, ATR0215G021, ATR0620G032, ATR0743G095, ATR0827G177

Lipid metabolism > fatty acid biosynthesis > fatty acid desaturation > delta-9 stearoyl-ACP desaturase (6):
ATR0661G498, ATR0691G200, ATR0661G461, ATR0763G122, ATR0661G355, ATR0736G096

Lipid metabolism > fatty acid biosynthesis > fatty acid desaturation > delta-12/delta-15 fatty acid desaturase (FAD2/3/6-8) (4):
- ATR0602G165
- ATR0605G357
- ATR0681G066
- ATR0739G067

Lipid metabolism > fatty acid biosynthesis > fatty acid desaturation > trans-delta-3-hexadecenoic acid phosphatidylglycerol desaturase (FAD4) (1):
ATR0752G116
